Organism: Aspergillus candidus. Proteins placed by automatic annotation (unreviewed entries).

Member: succinate-semialdehyde dehydrogenase (NAD(+)) (EC 1.2.1.24); succinate-semialdehyde dehydrogenase [NAD(P)(+)] (EC 1.2.1.16); succinate-semialdehyde dehydrogenase (NADP(+)) (EC 1.2.1.79). Genes: BDW47DRAFT_120945 (A0A2I2EZD1)
  succinate semialdehyde + NAD(+) + H2O = succinate + NADH + 2 H(+) [RHEA:13217]
  succinate semialdehyde + NADP(+) + H2O = succinate + NADPH + 2 H(+) [RHEA:13213]

Pathway: 4-aminobutanoate degradation (amino-acid degradation) in Aspergillus candidus.
